Nonribosomal peptide structures - Lactobacillus helsingborgensis
KEGG pathway lhs01054
Organism: Lactobacillus helsingborgensis (Prokaryotes > Bacteria > Bacilli > Lactobacillus)
Derived from the reference map by orthology, which does not show that the pathway is active here.
Class: Metabolism > Metabolism of terpenoids and polyketides

Genes
DLD54_01475: aspartate racemase [K01779; EC 5.1.1.13]

Compounds on the reference map, across all species
L-Serine; Viomycin; Bleomycin B2; Microcystin LR; Gramicidin S; Pristinamycin IA; Mycosubtilin; Tyrocidine; Fengycin; Surfactin; Lichenysin D; Iturin A; Bacillomycin D; Syringomycin; Bacitracin A; Aminomalonyl-[acp]; Colibactin
